RNA biosynthesis > DNA-binding transcriptional regulation > helix-turn-helix DNA-binding domain > MYB  transcription factor family > R2R3-MYB transcription factor family > subgroup transcription factor *(MYB71/79/121)
Solanum tuberosum, MapMan bin assignment (Mercator4 v7, UniTato)

Identifier: 14.5.3.9.2.22
Parent bin: RNA biosynthesis > DNA-binding transcriptional regulation > helix-turn-helix DNA-binding domain > MYB  transcription factor family > R2R3-MYB transcription factor family

Genes assigned to this bin (3):
- Soltu.DM.02G030600
- Soltu.DM.05G023150
- Soltu.DM.09G027500
